# Pinene, camphor and geraniol degradation - Litorivicinus lipolyticus
KEGG pathway llp00907
Organism: Litorivicinus lipolyticus (Prokaryotes > Bacteria > other Gammaproteobacteria > Litorivicinus)
Derived from the reference map by orthology, which does not show that the pathway is active here.
Class: Metabolism > Metabolism of terpenoids and polyketides

Reactions:
  3-Hydroxy-3-(4-methylpent-3-en-1-yl)glutaryl-CoA => 7-Methyl-3-oxo-6-octenoyl-CoA. 3-Hydroxy-3-(4-methylpent-3-en-1-yl)glutaryl-CoA <=> 7-Methyl-3-oxo-6-octenoyl-CoA + Acetate (R08090, EC 4.1.3.4). Catalysed by hydroxymethylglutaryl-CoA lyase: GH975_07875.
  (2E)-5-Methylhexa-2,4-dienoyl-CoA => 3-Hydroxy-5-methylhex-4-enoyl-CoA. (2E)-5-Methylhexa-2,4-dienoyl-CoA + H2O <=> 3-Hydroxy-5-methylhex-4-enoyl-CoA (R08093, EC 4.2.1.17). Catalysed by 3-hydroxyacyl-CoA dehydrogenase / enoyl-CoA hydratase / 3-hydroxybutyryl-CoA epimerase: GH975_06645; 3-hydroxyacyl-CoA dehydrogenase / enoyl-CoA hydratase / 3-hydroxybutyryl-CoA epimerase / enoyl-CoA isomerase: fadB (GH975_07290).
  3-Hydroxy-5-methylhex-4-enoyl-CoA => 5-Methyl-3-oxo-4-hexenoyl-CoA. 3-Hydroxy-5-methylhex-4-enoyl-CoA + NAD+ <=> 5-Methyl-3-oxo-4-hexenoyl-CoA + NADH + H+ (R08094, EC 1.1.1.35). Catalysed by 3-hydroxyacyl-CoA dehydrogenase / enoyl-CoA hydratase / 3-hydroxybutyryl-CoA epimerase: GH975_06645; 3-hydroxyacyl-CoA dehydrogenase / enoyl-CoA hydratase / 3-hydroxybutyryl-CoA epimerase / enoyl-CoA isomerase: fadB.
  cis-2-Methyl-5-isopropylhexa-2,5-dienoyl-CoA => 3-Hydroxy-2,6-dimethyl-5-methylene-heptanoyl-CoA. cis-2-Methyl-5-isopropylhexa-2,5-dienoyl-CoA + H2O <=> 3-Hydroxy-2,6-dimethyl-5-methylene-heptanoyl-CoA (R06411, EC 4.2.1.17). Catalysed by 3-hydroxyacyl-CoA dehydrogenase / enoyl-CoA hydratase / 3-hydroxybutyryl-CoA epimerase: GH975_06645; 3-hydroxyacyl-CoA dehydrogenase / enoyl-CoA hydratase / 3-hydroxybutyryl-CoA epimerase / enoyl-CoA isomerase: fadB.
  trans-2-Methyl-5-isopropylhexa-2,5-dienoyl-CoA => 3-Hydroxy-2,6-dimethyl-5-methylene-heptanoyl-CoA. trans-2-Methyl-5-isopropylhexa-2,5-dienoyl-CoA + H2O <=> 3-Hydroxy-2,6-dimethyl-5-methylene-heptanoyl-CoA (R06412, EC 4.2.1.17). Catalysed by 3-hydroxyacyl-CoA dehydrogenase / enoyl-CoA hydratase / 3-hydroxybutyryl-CoA epimerase: GH975_06645; 3-hydroxyacyl-CoA dehydrogenase / enoyl-CoA hydratase / 3-hydroxybutyryl-CoA epimerase / enoyl-CoA isomerase: fadB.
